Organism: Bacillus velezensis FZB42. Proteins placed by automatic annotation (unreviewed entries).

Sub-pathway: phosphatidylglycerol from CDP-diacylglycerol
Step 1 of 2: CDP-diacylglycerol--glycerol-3-phosphate 1-phosphatidyltransferase (EC 2.7.8.5). Genes: pgsA (RBAM_016760, A7Z4W3)
  a CDP-1,2-diacyl-sn-glycerol + sn-glycerol 3-phosphate = a 1,2-diacyl-sn-glycero-3-phospho-(1'-sn-glycero-3'-phosphate) + CMP + H(+) [RHEA:12593]

Pathway: phosphatidylglycerol biosynthesis (phospholipid metabolism) in Bacillus velezensis FZB42.
